Vitamin B2 metabolism in Aeromonas bestiarum
Subsystem of Aeromonas_bestiarum_S6_bc6_testmultiplegenomes (TheMEMOLab/SalmonMicrobialGenomeAtlas_SMGA), a genome-scale metabolic model of Aeromonas bestiarum. It holds 12 reactions and 18 genes.

- D-ribulose 5-phosphate(2-) → 3,4-dihydroxy-2-butanone 4-phosphate + Formate + H+ in the cytosol. 3,4-Dihydroxy-2-butanone-4-phosphate synthase (EC 4.1.99.12), encoded by Aeromonas_bestiarum_S6_bc6__testmultiplegenomes.RAST.CDS.4638 or Aeromonas_bestiarum_S6_bc6__testmultiplegenomes.RAST.CDS.2349.
- 4-(1-D-Ribitylamino)-5-aminouracil + 3,4-dihydroxy-2-butanone 4-phosphate → 6,7-Dimethyl-8-(1-D-ribityl)lumazine + 2 H2O + phosphate in the cytosol. riboflavin synthase (EC 2.5.1.78, 2.5.1.9), encoded by Aeromonas_bestiarum_S6_bc6__testmultiplegenomes.RAST.CDS.4639.
- 2 6,7-Dimethyl-8-(1-D-ribityl)lumazine → 4-(1-D-Ribitylamino)-5-aminouracil + Riboflavin in the cytosol. riboflavin synthase (EC 2.5.1.9), encoded by Aeromonas_bestiarum_S6_bc6__testmultiplegenomes.RAST.CDS.1160 or Aeromonas_bestiarum_S6_bc6__testmultiplegenomes.RAST.CDS.4637.
- ATP + Riboflavin → ADP + FMN + H+ in the cytosol. Riboflavin Kinase (EC 2.7.1.26), encoded by Aeromonas_bestiarum_S6_bc6__testmultiplegenomes.RAST.CDS.2951.
- ATP + FMN + H+ → FAD + Diphosphate in the cytosol. FMN Adenylyltransferase (EC 2.7.7.2), encoded by Aeromonas_bestiarum_S6_bc6__testmultiplegenomes.RAST.CDS.2951.
- FMN + H+ + NADPH → Reduced FMN + NADP+ in the cytosol. FMN reductase (EC 1.5.1.-, 1.5.1.38, 1.5.1.39), encoded by Aeromonas_bestiarum_S6_bc6__testmultiplegenomes.RAST.CDS.1734.
- 4 Fe2+ + 4 H+ + O2 → 4 Fe3+ + 2 H2O in the cytosol. Ferroxidase (EC 1.16.3.1), encoded by Aeromonas_bestiarum_S6_bc6__testmultiplegenomes.RAST.CDS.3101.
- GTP + 3 H2O → 2,5-Diamino-6-hydroxy-4-(5-phosphoribosylamino)-pyrimidine + Formate + 2 H+ + Diphosphate in the cytosol. GTP cyclohydrolase II, encoded by Aeromonas_bestiarum_S6_bc6__testmultiplegenomes.RAST.CDS.1728 or Aeromonas_bestiarum_S6_bc6__testmultiplegenomes.RAST.CDS.4638.
- 2,5-Diamino-6-hydroxy-4-(5-phosphoribosylamino)-pyrimidine + H2O + H+ → 5-Amino-6-(5-phosphoribosylamino)uracil + Ammonium in the cytosol. diaminohydroxyphosphoribosylaminopyrimidine deaminase, encoded by Aeromonas_bestiarum_S6_bc6__testmultiplegenomes.RAST.CDS.4636.
- 5-Amino-6-(5-phosphoribosylamino)uracil + H+ + NADPH → 5-Amino-6-(5-phosphoribitylamino)uracil + NADP+ in the cytosol. 5-amino-6-(5-phosphoribosylamino)uracil reductase (EC 1.1.1.193), encoded by Aeromonas_bestiarum_S6_bc6__testmultiplegenomes.RAST.CDS.4636.
- ATP + GTP → AMP + Guanosine 3-diphosphate 5-triphosphate + H+ in the cytosol. GTP diphosphokinase (EC 2.7.6.5), encoded by Aeromonas_bestiarum_S6_bc6__testmultiplegenomes.RAST.CDS.2803 or Aeromonas_bestiarum_S6_bc6__testmultiplegenomes.RAST.CDS.3692.
- H2O + NMN → phosphate + N-Ribosylnicotinamide in the cytosol. 5-Nucleotidase (dTMP) (EC 3.1.3.35, 3.1.3.5, 3.1.3.89), encoded by Aeromonas_bestiarum_S6_bc6__testmultiplegenomes.RAST.CDS.3993 or (Aeromonas_bestiarum_S6_bc6__testmultiplegenomes.RAST.CDS.1581 or Aeromonas_bestiarum_S6_bc6__testmultiplegenomes.RAST.CDS.1580 or Aeromonas_bestiarum_S6_bc6__testmultiplegenomes.RAST.CDS.4653 or Aeromonas_bestiarum_S6_bc6__testmultiplegenomes.RAST.CDS.2429) or Aeromonas_bestiarum_S6_bc6__testmultiplegenomes.RAST.CDS.2795.